Starch and sucrose metabolism - Methanothermus fervidus
KEGG pathway mfv00500
Organism: Methanothermus fervidus (Prokaryotes > Archaea > Methanobacteriota > Methanothermus)
Projected from a reference pathway through KEGG orthologs, so not all of it need apply to this organism.
Class: Metabolism > Carbohydrate metabolism

[Reactions]
* D-Glucose 1-phosphate => UDP-glucose. UTP + D-Glucose 1-phosphate <=> Diphosphate + UDP-glucose (R00289, EC 2.7.7.9). Catalysed by UTP--glucose-1-phosphate uridylyltransferase: Mfer_1275.
* D-Glucose 1-phosphate <=> D-Glucose 6-phosphate (R08639, EC 5.4.2.2). Catalysed by phosphomannomutase / phosphoglucomutase: phosphomannomutase (Mfer_0547).
